MapMan bin: Carbohydrate metabolism > nucleotide sugar biosynthesis > UDP-L-arabinose biosynthesis > salvage biosynthesis > L-arabinose kinase
Species: Oryza sativa ssp. japonica
Database: MapMan bin assignment (PLAZA 5.0)
Identifier: 3.13.7.2.1
Parent bin: Carbohydrate metabolism > nucleotide sugar biosynthesis > UDP-L-arabinose biosynthesis > salvage biosynthesis

Genes assigned to this bin (2):
- LOC4328266 (L-arabinokinase)
- LOC4341977 (L-arabinokinase)
